Organism: Solanum lycopersicum
Source: MapMan bin assignment (PLAZA 5.0)

Genes assigned to this bin (1):
- VKOR (vitamin K epoxide reductase)

MapMan bin: Protein modification > cysteine disulfide formation > chloroplast > thiol-disulfide oxidoreductase (LTO1)
Identifier: 18.12.2.1
Parent bin: Protein modification > cysteine disulfide formation > chloroplast
